L-histidine biosynthesis in Mesorhizobium neociceri

Class: Amino-acid biosynthesis. Proteins placed by automatic annotation (unreviewed entries).

Sub-pathway: L-histidine from 5-phospho-alpha-D-ribose 1-diphosphate
Step 1 of 9: ATP phosphoribosyltransferase (EC 2.4.2.17). Genes: hisG (H0241_00330, A0A838AYG0)
  1-(5-phospho-beta-D-ribosyl)-ATP + diphosphate = 5-phospho-alpha-D-ribose 1-diphosphate + ATP [RHEA:18473]
Step 2 of 9: phosphoribosyl-ATP diphosphatase (EC 3.6.1.31). Genes: hisE (H0241_07720, A0A838B198)
  1-(5-phospho-beta-D-ribosyl)-ATP + H2O = 1-(5-phospho-beta-D-ribosyl)-5'-AMP + diphosphate + H(+) [RHEA:22828]
Step 3 of 9: phosphoribosyl-AMP cyclohydrolase (EC 3.5.4.19); phosphoribosyl-ATP diphosphatase (EC 3.6.1.31). Genes: hisI (H0241_29160, A0A838BFP2)
  1-(5-phospho-beta-D-ribosyl)-5'-AMP + H2O = 1-(5-phospho-beta-D-ribosyl)-5-[(5-phospho-beta-D-ribosylamino)methylideneamino]imidazole-4-carboxamide [RHEA:20049]
  1-(5-phospho-beta-D-ribosyl)-ATP + H2O = 1-(5-phospho-beta-D-ribosyl)-5'-AMP + diphosphate + H(+) [RHEA:22828]
Step 4 of 9: 1-(5-phosphoribosyl)-5-[(5-phosphoribosylamino)methylideneamino]imidazole-4-carboxamide isomerase (EC 5.3.1.16). Genes: hisA (H0241_07705, A0A838B2H6)
  1-(5-phospho-beta-D-ribosyl)-5-[(5-phospho-beta-D-ribosylamino)methylideneamino]imidazole-4-carboxamide = 5-[(5-phospho-1-deoxy-D-ribulos-1-ylimino)methylamino]-1-(5-phospho-beta-D-ribosyl)imidazole-4-carboxamide [RHEA:15469]
Step 5 of 9: imidazole glycerol-phosphate synthase (EC 4.3.2.10). Genes: hisF (H0241_07715, A0A838B2W6)
  5-[(5-phospho-1-deoxy-D-ribulos-1-ylimino)methylamino]-1-(5-phospho-beta-D-ribosyl)imidazole-4-carboxamide + L-glutamine = D-erythro-1-(imidazol-4-yl)glycerol 3-phosphate + 5-amino-1-(5-phospho-beta-D-ribosyl)imidazole-4-carboxamide + L-glutamate + H(+) [RHEA:24793]
Step 5 of 9: imidazole glycerol-phosphate synthase (EC 4.3.2.10); glutaminase (EC 3.5.1.2). Genes: hisH (H0241_07695, A0A838B3U0)
  5-[(5-phospho-1-deoxy-D-ribulos-1-ylimino)methylamino]-1-(5-phospho-beta-D-ribosyl)imidazole-4-carboxamide + L-glutamine = D-erythro-1-(imidazol-4-yl)glycerol 3-phosphate + 5-amino-1-(5-phospho-beta-D-ribosyl)imidazole-4-carboxamide + L-glutamate + H(+) [RHEA:24793]
  L-glutamine + H2O = L-glutamate + NH4(+) [RHEA:15889]
Step 6 of 9: imidazoleglycerol-phosphate dehydratase (EC 4.2.1.19). Genes: hisB (H0241_07685, A0A838AZY7)
  D-erythro-1-(imidazol-4-yl)glycerol 3-phosphate = 3-(imidazol-4-yl)-2-oxopropyl phosphate + H2O [RHEA:11040]
Step 7 of 9: histidinol-phosphate transaminase (EC 2.6.1.9). Genes: hisC (H0241_12835, A0A838B4W8), hisC (H0241_19020, A0A838B7C4), hisC (H0241_32395, A0A838BFR9)
  L-histidinol phosphate + 2-oxoglutarate = 3-(imidazol-4-yl)-2-oxopropyl phosphate + L-glutamate [RHEA:23744]
Step 8 of 9: histidinol-phosphatase (EC 3.1.3.15). Genes: hisN (H0241_11040, A0A838B3Y0)
  L-histidinol phosphate + H2O = L-histidinol + phosphate [RHEA:14465]
Step 9 of 9: histidinol dehydrogenase (EC 1.1.1.23). Genes: hisD (H0241_15725, A0A838B4B9)
  L-histidinol + 2 NAD(+) + H2O = L-histidine + 2 NADH + 3 H(+) [RHEA:20641]

Not placed at a step:
Other members. Genes: hisZ (H0241_00325, A0A838AY01)
